poly-hydroxy fatty acids biosynthesis

Organism: Beta vulgaris subsp. vulgaris
Source: SugarbeetCyc enzyme list, placed on PMN pathways by enzyme name (computationally predicted pathway/genome database)

Reactions in order:
1. α-linolenate + NADPH + dioxygen + H+ => (9Z,12Z)-15,16-epoxyoctadeca-9,12-dienoate + NADP+ + H2O (EC 1.14.13; RXN-12139)
   enzyme: linolenate epoxidase, encoded by BV8_200360_GPTI, BV1_001290_EDFK, BV4_094900_WSIP, BV3_057000_KOIZ, BV6_131850_TXHN, BV6_137960_FWDT, BV6_137970_ZWEQ
2. (9Z,12Z)-15,16-epoxyoctadeca-9,12-dienoate + H2O => (9Z,12Z)-15,16-dihydroxyoctadeca-9,12-dienoate (EC 3.3.2.10; RXN-12140)
   no enzyme is linked to this step in the database
3. α-linolenate + dioxygen + NADPH + H+ => (12Z,15Z)-9,10-epoxyoctadeca-12,15-dienoate + NADP+ + H2O (EC 1.14.13; RXN-12137)
   enzyme: linolenate epoxidase, encoded by BV8_200360_GPTI, BV1_001290_EDFK, BV4_094900_WSIP, BV3_057000_KOIZ, BV6_131850_TXHN, BV6_137960_FWDT, BV6_137970_ZWEQ
4. (12Z,15Z)-9,10-epoxyoctadeca-12,15-dienoate + H2O => (12Z,15Z)-9,10-dihydroxyoctadeca-12,15-dienoate (EC 3.3.2.10; RXN-12141)
   no enzyme is linked to this step in the database
5. α-linolenate + dioxygen + NADPH + H+ => (9Z,15Z)-12,13-epoxy-octadeca-9,15-dienoate + NADP+ + H2O (EC 1.14.13; RXN-12138)
   enzyme: linolenate epoxidase, encoded by BV8_200360_GPTI, BV1_001290_EDFK, BV4_094900_WSIP, BV3_057000_KOIZ, BV6_131850_TXHN, BV6_137960_FWDT, BV6_137970_ZWEQ
6. (9Z,15Z)-12,13-epoxy-octadeca-9,15-dienoate + H2O => (9Z,15Z)-12,13-dihydroxyoctadeca-9,15-dienoate (EC 3.3.2.10; RXN-12142)
   no enzyme is linked to this step in the database
7. a [glycerolipid]-linoleate + 2 ferrocytochrome b5 + dioxygen + 2 H+ => a [glycerolipid]-vernolate + 2 ferricytochrome b5 + H2O (EC 1.14.18; RXN-9703)
   enzyme: linoleate 12-epoxygenase, encoded by BV8_200360_GPTI, BV1_001290_EDFK, BV4_094900_WSIP, BV3_057000_KOIZ, BV6_131850_TXHN, BV6_137960_FWDT, BV6_137970_ZWEQ
8. vernolate + NADPH + dioxygen + H+ => 9,10-12,13-diepoxyoctadecanoate + NADP+ + H2O (EC 1.14.13; RXN-12136)
   enzyme: vernolate expoxidase, encoded by BV8_200360_GPTI, BV1_001290_EDFK, BV4_094900_WSIP, BV3_057000_KOIZ, BV6_131850_TXHN, BV6_137960_FWDT, BV6_137970_ZWEQ
9. vernolate + H2O => (9Z)-12,13-dihydroxyoctadeca-9-enoate (EC 3.3.2.10; RXN-12134)
   no enzyme is linked to this step in the database
10. (9Z)-12,13-dihydroxyoctadeca-9-enoate + dioxygen + NADPH + H+ => (9Z)-12,13,17-trihydroxyoctadeca-9-enoate + NADP+ + H2O (EC 1.14.13; RXN-12135)
   no enzyme is linked to this step in the database
11. oleate + NADPH + dioxygen + H+ => 9,10-epoxystearate + NADP+ + H2O (EC 1.14.13; RXN-12143)
   enzyme: oleate epoxidase, encoded by BV8_200360_GPTI, BV1_001290_EDFK, BV4_094900_WSIP, BV3_057000_KOIZ, BV6_131850_TXHN, BV6_137960_FWDT, BV6_137970_ZWEQ

Genes (7): BV8_200360_GPTI, BV1_001290_EDFK, BV4_094900_WSIP, BV3_057000_KOIZ, BV6_131850_TXHN, BV6_137960_FWDT, BV6_137970_ZWEQ

Identifier: PWY-6710
Synonyms: free fatty acid epoxidation via a P450
Pathway class: Hydroxylated Fatty Acid Biosynthesis
Linked pathways: 9,10-epoxystearate -> cutin biosynthesis
Evidence in the reference record: experimental
References: PMID 19120447

Summary (from the reference record of this pathway):
An Arabidopsis cytochrome P450, CYP77A4, was shown to catalyze expoxidation of free fatty acids, the first one of its kind characterized in plants [PMID 19120447]. The epoxides can be further metabolized by epoxide hydrolases and fatty acid hydroxylases to diols and poly-hydroxy fatty acids. Some of the derived metabolites are cutin monomers, i.e. 18-hydroxy-9,10-epoxystearate (see cutin biosynthesis), some others have antifungal properties possibly involved in plant defense, i.e. 12,13,17-trihydroxyoctadeca-9-enoate.
